Pyridoxal 5'-phosphate biosynthesis in Phialocephala subalpina

Class: Cofactor biosynthesis. Proteins placed by automatic annotation (unreviewed entries).

Member: pyridoxal 5'-phosphate synthase (glutamine hydrolyzing) (EC 4.3.3.6). Genes: PAC_09189 (A0A1L7X2S0)
  aldehydo-D-ribose 5-phosphate + D-glyceraldehyde 3-phosphate + L-glutamine = pyridoxal 5'-phosphate + L-glutamate + phosphate + 3 H2O + H(+) [RHEA:31507]
